A KEGG organism pathway
Organism: Bubalus bubalis (water buffalo) (Eukaryotes > Animals > Mammals > Artiodactyla)
Derived from the reference map by orthology, which does not show that the pathway is active here.

[Interactions and regulation (reference wiring, genes placed by orthology)]
  112582609 [IGH]/112582664 [IGH] activates the complex of C1S + C1QA/C1QB/C1QC + C1R/102412971 [C1R]/112584474 [C1R].
  The complex of C1S + C1QA/C1QB/C1QC + C1R/102412971 [C1R]/112584474 [C1R] activates the complex of 102402713 [C4]/102403881 [C4]/112577762 [C4] + C2.
  The complex of 102402713 [C4]/102403881 [C4]/112577762 [C4] + C2 activates C3.
  CD80/CD86 activates CD28.
  102389065 [MHC2] group (102389065 [MHC2], 102389605 [MHC2], 102389936 [MHC2], 102390270 [MHC2], 102392808 [MHC2], 102393133 [MHC2], 102394631 [MHC2], 102407601 [MHC2], 102408905 [MHC2], 102409438 [MHC2], 102409778 [MHC2], 112578753 [MHC2]) activates 102388997 [TRAV].
  CD40LG activates CD40.
  112582609 [IGH]/112582664 [IGH] activates FCGR1A/102411087 [FCGR2A]/102410092 [FCGR3].

[Genes]
  102397903: cathepsin G [K01319; EC 3.4.21.20]
  102398425: cathepsin G [K01319; EC 3.4.21.20]
  ELANE (102411920): neutrophil elastase [K01327; EC 3.4.21.37]
  C1R (102395781): complement C1r subcomponent isoform X2 [K01330; EC 3.4.21.41]
  102412971: complement component 1, r subcomponent [K01330; EC 3.4.21.41]
  112584474: complement component 1, r subcomponent [K01330; EC 3.4.21.41]
  C1S (102392362): complement C1s subcomponent [K01331; EC 3.4.21.42]
  C2 (102406076): complement C2 isoform X1 [K01332; EC 3.4.21.43]
  TNF (102392112): tumor necrosis factor isoform X1 [K03156]
  CD40 (102395805): tumor necrosis factor receptor superfamily member 5 isoform X2 [K03160]
  CD40LG (102398646): CD40 ligand [K03161]
  C1QA (102404539): complement C1q subcomponent subunit A [K03986]
  C1QB (102405769): complement C1q subcomponent subunit B [K03987]
  C1QC (102404864): complement C1q subcomponent subunit C isoform X1 [K03988]
  102402713: complement C4-A isoform X1 [K03989]
  102403881: complement C4 isoform X1 [K03989]
  112577762: LOW QUALITY PROTEIN: complement C4-A-like [K03989]
  C3 (102407588): complement C3 [K03990]
  C5 (102400518): complement C5 [K03994]
  C6 (102408738): complement component C6 [K03995]
  C7 (102408400): complement component C7 [K03996]
  C8A (102402640): complement component C8 alpha chain [K03997]
  C8B (102402963): complement component C8 beta chain isoform X1 [K03998]
  C8G (102396897): complement component C8 gamma chain isoform X1 [K03999]
  C9 (102397556): complement component C9 [K04000]
  IFNG (102416494): interferon gamma precursor [K04687]
  GRIN2A (102409649): glutamate receptor ionotropic, NMDA 2A [K05209]
  GRIN2B (102412577): glutamate receptor ionotropic, NMDA 2B [K05210]
  CD80 (102404837): T-lymphocyte activation antigen CD80 isoform X3 [K05412]
  CD86 (102406557): T-lymphocyte activation antigen CD86 isoform X2 [K05413]
  IL10 (102400790): interleukin-10 precursor [K05443]
  ACTN1 (102402259): alpha-actinin-1 isoform X1 [K05699]
  ACTN4 (102409224): alpha-actinin-4 isoform X1 [K05699]
  102410092: low affinity immunoglobulin gamma Fc region receptor III isoform X1 [K06463]
  CD28 (102400522): T-cell-specific surface glycoprotein CD28 isoform X1 [K06470]
  102411087: low affinity immunoglobulin gamma Fc region receptor II isoform X2 [K06472]
  FCGR1A (102410120): LOW QUALITY PROTEIN: high affinity immunoglobulin gamma Fc receptor I [K06498]
  102389065: DLA class II histocompatibility antigen, DR-1 beta chain isoform X2 [K06752]
  102389605: SLA class II histocompatibility antigen, DQ haplotype D alpha chain [K06752]
  102389936: rano class II histocompatibility antigen, A beta chain isoform X1 [K06752]
  102390270: HLA class II histocompatibility antigen, DO beta chain isoform X1 [K06752]
  102392808: HLA class II histocompatibility antigen, DM beta chain [K06752]
  102393133: HLA class II histocompatibility antigen, DM alpha chain [K06752]
  102394631: HLA class II histocompatibility antigen, DO alpha chain isoform X1 [K06752]
  102407601: mamu class II histocompatibility antigen, DR alpha chain-like [K06752]
  102408905: DLA class II histocompatibility antigen, DR-1 beta chain [K06752]
  102409438: SLA class II histocompatibility antigen, DQ haplotype D alpha chain [K06752]
  102409778: boLa class II histocompatibility antigen, DQB*0101 beta chain isoform X2 [K06752]
  112578753: H-2 class II histocompatibility antigen, E-S beta chain [K06752]
  112582609: immunoglobulin heavy chain [K06856]
  112582664: immunoglobulin heavy chain [K06856]
  TRIM21 (102404211): tripartite motif-containing protein 21 [K10651; EC 2.3.2.27]
  102388997: T cell receptor alpha chain V region [K10784]
  SNRPB (102389694): small nuclear ribonucleoprotein-associated proteins B and B' isoform X1 [K11086]
  SNRPD1 (102398157): small nuclear ribonucleoprotein Sm D1 isoform X2 [K11087]
  102398887: small nuclear ribonucleoprotein D1 [K11087]
  102413047: small nuclear ribonucleoprotein D1 [K11087]
  102416602: small nuclear ribonucleoprotein D1 [K11087]
  SNRPD3 (102399726): small nuclear ribonucleoprotein Sm D3 [K11088]
  RO60 (102396382): 60 kDa SS-A/Ro ribonucleoprotein [K11089]
  SSB (102395307): lupus La protein [K11090]
  102389168: histone H2A type 1-H [K11251]
  102389822: histone H2A type 1-D [K11251]
  102391051: histone H2A-Bbd type 2/3 [K11251]
  102392276: histone H2A-beta, sperm [K11251]
  102392520: histone H2AX [K11251]
  102392737: histone H2A type 1-J [K11251]
  102393782: histone H2A type 1-A [K11251]
  102395706: histone H2A.V [K11251]
  102400351: histone H2A type 1 [K11251]
  102400686: histone H2A.Z [K11251]
  102402131: histone H2A.J [K11251]
  102404666: histone H2A type 3 [K11251]
  102408136: histone H2A type 1-H [K11251]
  102408956: core histone macro-H2A.2 isoform X1 [K11251]
  102409148: histone H2A.Z [K11251]
  102410332: histone H2A type 1 isoform X1 [K11251]
  102410517: core histone macro-H2A.1 isoform X5 [K11251]
  102411314: histone H2A type 1 [K11251]
  102411659: histone H2A type 1-B [K11251]
  102412097: histone H2A-beta, sperm-like [K11251]
  102413094: histone H2A type 2-A [K11251]
  102413735: histone H2A type 2-A [K11251]
  102413952: histone H2A type 1 [K11251]
  102414630: histone H2A type 1-C [K11251]
  102414738: histone H2A type 2-C [K11251]
  102414917: LOW QUALITY PROTEIN: histone H2A-Bbd type 2/3 [K11251]
  102415072: histone H2A type 2-B [K11251]
  102416286: histone H2A-Bbd type 2/3-like [K11251]
  112587905: histone H2A type 1-D [K11251]
  112587907: histone H2A type 1 [K11251]
  112587908: histone H2A type 1-H [K11251]
  102389499: histone H2B type 1-B [K11252]
  102390439: histone H2B subacrosomal variant [K11252]
  102392042: histone H2B type 1-C/E/F/G/I [K11252]
  102392428: histone H2B type 1-C/E/F/G/I [K11252]
  102392466: histone H2B type 1-C/E/F/G/I-like [K11252]
  102393518: histone H2B type 2-E-like [K11252]
  102394425: histone H2B type 1-A [K11252]
  102398832: histone H2B type 1-C/E/F/G/I-like [K11252]
  102399756: histone H2B type 2-E-like [K11252]
  102400427: late histone H2B.L4-like [K11252]
  102400450: late histone H2B.L4-like [K11252]
  102400663: histone H2B type 1-C/E/F/G/I [K11252]
  102400687: histone H2B type 1-N-like [K11252]
  102400872: histone H2B [K11252]
  102402411: histone H2B type 1-C/E/F/G/I [K11252]
  102404200: histone H2B type 1-C/E/F/G/I-like [K11252]
  102404341: histone H2B type 3-B [K11252]
  102405405: histone H2B type 1-C/E/F/G/I-like [K11252]
  102407809: histone H2B type 1-J [K11252]
  102408478: histone H2B type 1-K [K11252]
  102409122: histone H2B type 1-M [K11252]
  102409329: histone H2B type 1-C/E/F/G/I-like [K11252]
  102409454: late histone H2B.L4-like [K11252]
  102409792: histone H2B-like [K11252]
  102409993: histone H2B type 1-N [K11252]
  102410005: histone H2B type 1-C/E/F/G/I-like [K11252]
  102410329: histone H2B type 1-C/E/F/G/I [K11252]
  102410999: histone H2B type 1-C/E/F/G/I [K11252]
  102411322: histone H2B type 1-C/E/F/G/I [K11252]
  102411450: histone H2B type 2-F isoform X3 [K11252]
  102411916: late histone H2B.L4-like [K11252]
  102412582: histone H2B type 1-C/E/F/G/I-like [K11252]
  102412752: histone H2B type 2-E [K11252]
  102413318: histone H2B type 1-C/E/F/G/I [K11252]
  102413428: histone H2B type 2-E [K11252]
  102413516: histone H2B type 1-C/E/F/G/I-like [K11252]
  102414399: histone H2B type 2-E [K11252]
  102414965: histone H2B type 1-C/E/F/G/I [K11252]
  112579914: histone H2B type 1-C/E/F/G/I-like [K11252]
  112582033: histone H2B-like [K11252]
  112582036: late histone H2B.L4-like [K11252]
  112582037: histone H2B type F-M-like [K11252]
  112583653: histone H2B type 1-L-like [K11252]
  112587290: histone H2B type 1-L-like [K11252]
  112587924: histone H2B type 1-C/E/F/G/I [K11252]
  123333078: histone H2B type 1-K-like [K11252]
  123333630: histone H2B type 1-C/E/F/G/I-like [K11252]
  123334369: histone H2B type 1-L-like [K11252]
  123335181: histone H2B type 2-F-like [K11252]
  123335276: histone H2B type 1-C/E/F/G/I-like [K11252]
  123464642: histone H2B type 1-L-like [K11252]
  123464726: histone H2B type 2-E-like [K11252]
  123464969: histone H2B type 1-C/E/F/G/I-like [K11252]
  123464990: histone H2B type 2-E-like [K11252]
  123465698: histone H2B type 1-L-like [K11252]
  102389804: histone H3.3-like [K11253]
  102394835: histone H3.1-like [K11253]
  102395477: uncharacterized protein LOC102395477 [K11253]
  102395983: histone H3.3C-like [K11253]
  102396450: histone H3.3A-like [K11253]
  102399019: histone H3.3A-like [K11253]
  102400013: histone H3.1 [K11253]
  102401017: histone H3.3A [K11253]
  102402179: histone H3.3C [K11253]
  102406199: histone H3.3A [K11253]
  102410667: histone H3.1 [K11253]
  102410792: histone H3.3A-like [K11253]
  102411789: histone H3 [K11253]
  102411988: uncharacterized protein LOC102411988 isoform X3 [K11253]
  H3-4 (102412183): histone H3.1 [K11253]
  102413645: uncharacterized protein LOC102413645 [K11253]
  102414060: histone H3 [K11253]
  102414136: histone H3.3A [K11253]
  102414870: histone H3.3A-like [K11253]
  102416610: histone H3.1 [K11253]
  112582190: histone H3.3A-like [K11253]
  112587898: histone H3.1 [K11253]
  123330296: histone H3.3A-like [K11253]
  123333987: histone H3 [K11253]
  123464546: uncharacterized protein LOC123464546 [K11253]
  123464785: histone H3.3A-like [K11253]
  102391078: histone H4 [K11254]
  102392571: histone H4 [K11254]
  102395151: histone H4 [K11254]
  102403002: histone H4 [K11254]
  102406674: histone H4-like [K11254]
  102409669: histone H4 [K11254]
  102410987: histone H4 [K11254]
  102411647: histone H4 [K11254]
  102412113: histone H4 [K11254]
  102414837: histone H4-like [K11254]
  102415960: histone H4 [K11254]
  112587037: histone H4-like [K11254]
  123332262: histone H4 isoform X1 [K11254]
  123332263: histone H4 [K11254]

The pathway described above: Systemic lupus erythematosus - Bubalus bubalis (water buffalo)
KEGG pathway bbub05322
Class: Human Diseases > Immune disease
